# Protein biosynthesis > aminoacyl-tRNA synthetase activities > valine-tRNA ligase

Organism: Actinidia chinensis
Source: MapMan bin assignment (PLAZA 5.0)

Genes assigned to this bin (4):
Actinidia23793, Actinidia34075, Actinidia34544, Actinidia35731

Identifier: 17.2.22
Parent bin: Protein biosynthesis > aminoacyl-tRNA synthetase activities
